Tetrahydrofolate interconversion in Beauveria brongniartii RCEF 3172

Class: One-carbon metabolism. Proteins placed by automatic annotation (unreviewed entries).

Member: glycine hydroxymethyltransferase (EC 2.1.2.1). Genes: BBO_07399 (A0A166ZKR2), BBO_03480 (A0A167FWH7)
  (6R)-5,10-methylene-5,6,7,8-tetrahydrofolate + glycine + H2O = (6S)-5,6,7,8-tetrahydrofolate + L-serine [RHEA:15481]
Other members. Genes: BBO_05636 (A0A167CE73), BBO_03729 (A0A167FEB9), BBO_02799 (A0A167H0X0)
